UDP-N-acetyl-alpha-D-glucosamine biosynthesis in Aliidiomarina minuta

Class: Nucleotide-sugar biosynthesis. Proteins placed by automatic annotation (unreviewed entries).

Sub-pathway: UDP-N-acetyl-alpha-D-glucosamine from N-acetyl-alpha-D-glucosamine 1-phosphate
Step 1 of 1: UDP-N-acetylglucosamine diphosphorylase (EC 2.7.7.23); glucosamine-1-phosphate N-acetyltransferase (EC 2.3.1.157). Genes: glmU (CWE09_10060, A0A432WA83)
  N-acetyl-alpha-D-glucosamine 1-phosphate + UTP + H(+) = UDP-N-acetyl-alpha-D-glucosamine + diphosphate [RHEA:13509]
  alpha-D-glucosamine 1-phosphate + acetyl-CoA = N-acetyl-alpha-D-glucosamine 1-phosphate + CoA + H(+) [RHEA:13725]
